Carbohydrates and related molecules in Sphingomonas haloaromaticamans P3
Subsystem of EMBL GEMs Sphingomonas haloaromaticamans P3, a genome-scale metabolic model of Sphingomonas haloaromaticamans P3. It holds 7 reactions and 6 genes.
The model file names no subsystems; reactions are grouped by the subsystem or pathway that their identifiers have in BiGG, VMH, KEGG or MetaCyc, so a group may be only a fragment of its pathway.

reaction | equation | compartment | EC | gene rule | PMID
ALDD3: Aldehyde dehydrogenase  propanal  NAD | H2O + NAD+ + Propanal → 2 H+ + NADH + Propionate (n-C3:0) | cytosol | - | WP_070935490.1 or WP_070935591.1 | -
ALDD31_1: Aldehyde dehydrogenase  aminoacetaldehyde  NAD | H2O + NAD+ + Aminoacetaldehyde → Glycine + H+ + NADH | cytosol | - | WP_070935490.1 or WP_070935591.1 | -
ALDD6: Aldehyde dehydrogenase  hexanal  NAD | H2O + NAD+ + Hexanal → 2 H+ + Hexanoate (n-C6:0) + NADH | cytosol | 1.2.1.3, 1.2.1.36, 1.2.1.48 | WP_070935490.1 or WP_070935591.1 | -
FORAMD | H2O + Formamide → Formate + Ammonium | cytosol | 3.5.1.49 | WP_070932375.1 or WP_070933861.1 | -
GLXCBL: Glyoxalate carboligase | 2 Glyoxylate + H+ → CO2 + 2 Hydroxy 3 oxopropanoate | cytosol | 4.1.1.47 | - | -
HOXPRx: 2 hydroxy 3 oxopropionate reductase  NAD | (R)-Glycerate + NAD+ ⇌ H+ + NADH + 2 Hydroxy 3 oxopropanoate | cytosol | 1.1.1, 1.1.1.60 | WP_084652974.1 | -
LAAF: Alpha N arabinofuranosidase | 3 H2O + Alpha L Arabinan → 3 L-Arabinose | extracellular space | - | WP_070934557.1 | -

Genes: WP_070935490.1, WP_070935591.1, WP_070932375.1, WP_070933861.1, WP_084652974.1, WP_070934557.1